# Gastric cancer - Dipodomys merriami (Merriam's kangaroo rat)
KEGG pathway dmer05226
Organism: Dipodomys merriami (Merriam's kangaroo rat) (Eukaryotes > Animals > Mammals > Rodents)
The steps and any description are KEGG's general ones. This genome's genes are matched to them by orthology.
Only part of this genome's gene assignments is listed here.
Class: Human Diseases > Cancer: specific types

Gastric cancer (GC) is one of the world's most common cancers. According to Lauren's histological classification gastric cancer is divided into two distinct histological groups - the intestinal and diffuse types. Several genetic changes have been identified in intestinal-type GC. The intestinal metaplasia is characterized by mutations in p53 gene, reduced expression of retinoic acid receptor beta (RAR-beta) and hTERT expression. Gastric adenomas furthermore display mutations in the APC gene, reduced p27 expression and cyclin E amplification. In addition, amplification and overexpression of c-ErbB2, reduced TGF-beta receptor type I (TGFBRI) expression and complete loss of p27 expression are commonly observed in more advanced GC. The main molecular changes observed in diffuse-type GCs include loss of E-cadherin function by mutations in CDH1 and amplification of MET and FGFR2F.

[Interactions and regulation (reference wiring, genes placed by orthology)]
* Cdx2 induces expression of Muc2, Cdh17, Reg4 and 138809641 [ABCB1]/138809642 [ABCB1].
* Wnt1 group (Wnt1, Wnt2, Wnt2b, Wnt4, Wnt5a, Wnt6, Wnt9b, Wnt10a, Wnt10b, Wnt11, Wnt16, 138808110 [WNT9]) activates Fzd2 group (Fzd2, Fzd3, Fzd4, Fzd8, Fzd5, Fzd6, Fzd10, Fzd9, 138809277 [FZD1_7]).
* Fzd2 group activates Dvl2/Dvl3/Dvl1.
* Dvl2/Dvl3/Dvl1 inhibits Gsk3b.
* The complex of Axin2/138825376 [AXIN1] + Apc2/Apc + Gsk3b inhibits the complex of Csnk1a1 + Ctnnb1 by phosphorylation.
* Ctnnb1 activates Tcf7/Tcf7l2/Lef1.
* Tcf7/Tcf7l2/Lef1 induces expression of Myc and Ccnd1.
* Retinoate/9-cis-Retinoic acid activates the complex of Rarb + Rxra/Rxrb/Rxrg (this link is lost in the disease state).
* Tp53 has lost its interaction with Cdkn1a, Gadd45a group (Gadd45a, Gadd45g, 138807585 [GADD45], 138813927 [GADD45]), Bax, Bak1, Ddb2 and 138833017 [POLK]/138834385 [POLK].
* Egf activates the complex of Erbb2 + Egfr.
* The complex of Erbb2 + Egfr activates Shc2/Shc3 and Pik3ca group (Pik3ca, Pik3cb, Pik3cd, Pik3r3, Pik3r2, Pik3r1, 138827160 [PIK3CA_B_D]).
* Shc2/Shc3 activates Grb2.
* Grb2 activates Sos1/Sos2.
* Sos1/Sos2 activates Hras group (Hras, Kras, Nras, 138818570 [HRAS]).
* Hras group activates Araf/Braf/138824822 [RAF1].
* Araf/Braf/138824822 [RAF1] activates Map2k1 by phosphorylation.
* Map2k1 activates Mapk1/138841723 [ERK] by phosphorylation.
* Pik3ca group activates Phosphatidylinositol-3,4,5-trisphosphate.
* Phosphatidylinositol-3,4,5-trisphosphate activates Akt3/138811222 [AKT].
* Akt3/138811222 [AKT] indirectly activates Mtor.
* Akt3/138811222 [AKT] inhibits Tp53 by phosphorylation.
* Tp53 inhibits Bcl2.
* Mtor activates Rps6kb1/138818718 [RPS6KB]/138824368 [RPS6KB].
* Tert activates DNA.
* Tgfb2 group (Tgfb2, Tgfb3, 138811181 [TGFB1], 138812781 [TGFB1]) activates the complex of Tgfbr1 + Tgfbr2.
* The complex of Tgfbr1 + Tgfbr2 has lost its interaction with Smad2/Smad3.
* Smad2/Smad3 binds Smad4.
* Smad2/Smad3 induces expression of Cdkn2b and Cdkn1a (this link is lost in the disease state).
* 138805070 [CDKN1B] inhibits the complex of Ccne2/Ccne1 + Cdk2 (this link is lost in the disease state).
* The complex of Ccne2/Ccne1 + Cdk2 phosphorylates Rb1.
* Rb1 dissociates from E2f1/E2f2/E2f3.
* Hgf activates Met.
* Met activates Grb2 and Gab1.
* Gab1 activates Pik3ca group.
* Akt3/138811222 [AKT] inhibits Gsk3b.
* Fgf1 group (Fgf1, Fgf2, Fgf8, Fgf9, Fgf6, Fgf22, Fgf3, Fgf5, Fgf20, Fgf17, Fgf16, Fgf10, Fgf23, 138804120 [FGF], 138815878 [FGF], 138821403 [FGF], 138821422 [FGF], 138841531 [FGF]) activates Fgfr2.
* Fgfr2 activates Grb2 and Gab1.
* Tert activates DNA.
* Tp53 induces expression of Cdkn1a, Gadd45a group, Bax, Bak1, Ddb2 and 138833017 [POLK]/138834385 [POLK] (this link is lost in the disease state).

[Genes]
* Wnt2 (138809737): wingless-type MMTV integration site family, member 2 [K00182]
* Wnt2b (138816521): wingless-type MMTV integration site family, member 2 [K00182]
* Wnt4 (138838332): wingless-type MMTV integration site family, member 4 [K00408]
* Wnt5a (138824606): wingless-type MMTV integration site family, member 5 [K00444]
* Wnt6 (138823544): wingless-type MMTV integration site family, member 6 [K00445]
* Pik3ca (138806468): phosphatidylinositol-4,5-bisphosphate 3-kinase catalytic subunit alpha/beta/delta [K00922; EC 2.7.1.153]
* Pik3cb (138816015): phosphatidylinositol-4,5-bisphosphate 3-kinase catalytic subunit alpha/beta/delta [K00922; EC 2.7.1.153]
* 138827160: phosphatidylinositol-4,5-bisphosphate 3-kinase catalytic subunit alpha/beta/delta [K00922; EC 2.7.1.153]
* Pik3cd (138838149): phosphatidylinositol-4,5-bisphosphate 3-kinase catalytic subunit alpha/beta/delta [K00922; EC 2.7.1.153]
* 138808110: protein Wnt-9a [K01064]
* Wnt9b (138830847): protein Wnt-9b [K01064]
* Wnt10a (138823537): wingless-type MMTV integration site family, member 10 [K01357]
* Wnt10b (138836448): wingless-type MMTV integration site family, member 10 [K01357]
* Wnt11 (138836165): wingless-type MMTV integration site family, member 11 [K01384]
* Wnt16 (138809747): wingless-type MMTV integration site family, member 16 [K01558]
* Apc2 (138817846): adenomatosis polyposis coli protein [K02085]
* Apc (138837357): adenomatosis polyposis coli protein [K02085]
* Ctnnb1 (138823960): catenin beta 1 [K02105]
* 138825376: axin-1 isoform X1 [K02157]
* Bax (138812814): (RefSeq) apoptosis regulator BAX [K02159]
* Bcl2 (138831944): apoptosis regulator Bcl-2 [K02161]
* Cdk2 (138841783): cyclin-dependent kinase 2 [K02206; EC 2.7.11.22]
* Fzd2 (138830929): frizzled 2 [K02235]
* Fzd3 (138823407): frizzled 3 [K02329]
* Dvl2 (138813263): segment polarity protein dishevelled [K02353]
* Dvl3 (138832176): segment polarity protein dishevelled [K02353]
* Dvl1 (138838050): segment polarity protein dishevelled [K02353]
* Fzd4 (138836326): frizzled 4 [K02354]
* Fzd8 (138805693): frizzled 5/8 [K02375]
* Fzd5 (138832118): frizzled 5/8 [K02375]
* Fzd6 (138805925): frizzled 6 [K02376]
* 138809277: frizzled-7 [K02432]
* Tcf7 (138807914): transcription factor 7 [K02620]
* Pik3r3 (138803392): phosphoinositide-3-kinase regulatory subunit alpha/beta/delta [K02649]
* Pik3r2 (138817677): phosphoinositide-3-kinase regulatory subunit alpha/beta/delta [K02649]
* Pik3r1 (138832963): phosphoinositide-3-kinase regulatory subunit alpha/beta/delta [K02649]
* Hras (138813003): GTPase HRas [K02833]
* 138818570: GTPase HRas [K02833]
* Fzd10 (138828713): frizzled 9/10 [K02842]
* Fzd9 (138834619): frizzled 9/10 [K02842]
* Gsk3b (138832329): glycogen synthase kinase 3 beta [K03083; EC 2.7.11.26]
* Sos1 (138829216): son of sevenless [K03099]
* Sos2 (138830886): son of sevenless [K03099]
* Wnt1 (138836451): wingless-type MMTV integration site family, member 1 [K03209]
* 138833017: DNA polymerase kappa-like isoform X1 [K03511; EC 2.7.7.7]
* 138834385: DNA polymerase kappa-like isoform X1 [K03511; EC 2.7.7.7]
* Egf (138826992): (RefSeq) pro-epidermal growth factor [K04357]
* 138804120: fibroblast growth factor 7 [K04358]
* Fgf8 (138807841): (RefSeq) fibroblast growth factor 8 isoform X1 [K04358]
* Fgf9 (138814166): (RefSeq) fibroblast growth factor 9 [K04358]
* 138815878: fibroblast growth factor 7 [K04358]
* Fgf6 (138816326): (RefSeq) fibroblast growth factor 6 [K04358]
* Fgf22 (138817638): (RefSeq) fibroblast growth factor 22 [K04358]
* Fgf3 (138818630): (RefSeq) fibroblast growth factor 3 [K04358]
* Fgf5 (138820621): (RefSeq) fibroblast growth factor 5 [K04358]
* 138821403: fibroblast growth factor 18-like [K04358]
* 138821422: fibroblast growth factor 18-like [K04358]
* Fgf20 (138823023): (RefSeq) fibroblast growth factor 20 [K04358]
* Fgf17 (138823064): (RefSeq) fibroblast growth factor 17 isoform X1 [K04358]
* Fgf16 (138839496): (RefSeq) fibroblast growth factor 16 [K04358]
* Fgf10 (138840774): (RefSeq) fibroblast growth factor 10 [K04358]
* 138841531: fibroblast growth factor 8 isoform X1 [K04358]
* Egfr (138809444): epidermal growth factor receptor [K04361; EC 2.7.10.1]
* Grb2 (138807343): growth factor receptor-bound protein 2 [K04364]
* Braf (138809860): B-Raf proto-oncogene serine/threonine-protein kinase [K04365; EC 2.7.11.1]
* 138824822: RAF proto-oncogene serine/threonine-protein kinase isoform X1 [K04366; EC 2.7.11.1]
* Map2k1 (138808865): mitogen-activated protein kinase kinase 1 [K04368; EC 2.7.12.2]
* Mapk1 (138808266): mitogen-activated protein kinase 1 [K04371; EC 2.7.11.24]
* 138841723: mitogen-activated protein kinase 3 [K04371; EC 2.7.11.24]
* Myc (138806005): Myc proto-oncogene protein [K04377]
* Axin2 (138807398): axin 2 [K04385]
* Tgfbr2 (138816606): TGF-beta receptor type-2 [K04388; EC 2.7.11.30]
* 138807585: growth arrest and DNA-damage-inducible protein [K04402]
* 138813927: growth arrest and DNA-damage-inducible protein [K04402]
* Gadd45a (138829456): growth arrest and DNA-damage-inducible protein [K04402]
* Gadd45g (138834585): growth arrest and DNA-damage-inducible protein [K04402]
* Tp53 (138813222): (RefSeq) cellular tumor antigen p53 [K04451]
* 138811222: RAC-beta serine/threonine-protein kinase [K04456; EC 2.7.11.1]
* Akt3 (138841229): RAC-gamma serine/threonine-protein kinase isoform X1 [K04456; EC 2.7.11.1]
* Tcf7l2 (138803881): transcription factor 7-like 2 [K04491]
* Lef1 (138826977): lymphoid enhancer-binding factor 1 [K04492]
* Smad2 (138832007): mothers against decapentaplegic homolog 2 [K04500]
* Smad4 (138831988): mothers against decapentaplegic homolog 4 [K04501]
* Ccnd1 (138818680): G1/S-specific cyclin-D1 [K04503]
* Tgfbr1 (138819231): TGF-beta receptor type-1 [K04674; EC 2.7.11.30]
* Cdkn2b (138817575): cyclin-dependent kinase inhibitor 2B [K04685]
* 138818718: ribosomal protein S6 kinase beta [K04688; EC 2.7.11.1]
* 138824368: ribosomal protein S6 kinase beta [K04688; EC 2.7.11.1]
* Rps6kb1 (138830609): ribosomal protein S6 kinase beta [K04688; EC 2.7.11.1]
* Erbb2 (138831056): receptor tyrosine-protein kinase erbB-2 [K05083; EC 2.7.10.1]
* Fgfr2 (138803946): fibroblast growth factor receptor 2 [K05093; EC 2.7.10.1]
* Met (138809734): proto-oncogene tyrosine-protein kinase Met [K05099; EC 2.7.10.1]
* Hgf (138809623): (RefSeq) hepatocyte growth factor isoform X1 [K05460]
* 138809641: ATP-dependent translocase ABCB1-like isoform X1 [K05658; EC 7.6.2.2]
* 138809642: ATP-dependent translocase ABCB1 isoform X1 [K05658; EC 7.6.2.2]
* Ctnna2 (138804684): catenin alpha [K05691]
* Ctnna3 (138826051): catenin alpha [K05691]
* Ctnna1 (138837378): catenin alpha [K05691]
* Rb1 (138814204): retinoblastoma-associated protein [K06618]
* E2f3 (138828406): transcription factor E2F3 [K06620]
* 138805070: cyclin-dependent kinase inhibitor 1B [K06624]
* Cdkn1a (138828122): cyclin-dependent kinase inhibitor 1A [K06625]
* Ccne2 (138805871): G1/S-specific cyclin-E1 [K06626]
* Ccne1 (138811310): G1/S-specific cyclin-E1 [K06626]
* Cdh17 (138805860): cadherin 17, LI cadherin [K06811]
* Mtor (138838169): serine/threonine-protein kinase mTOR [K07203; EC 2.7.11.1]
* Kras (138820008): GTPase KRas [K07827]
* Nras (138816569): GTPase NRas [K07828]
* Rxra (138822271): retinoid X receptor alpha [K08524]
* Rxrb (138828175): retinoid X receptor beta [K08525]
* Rxrg (138835703): retinoid X receptor gamma [K08526]
* Rarb (138824684): retinoic acid receptor beta [K08528]
* Mlh1 (138816641): (RefSeq) DNA mismatch repair protein Mlh1 isoform X1 [K08734]
* Araf (138840378): A-Raf proto-oncogene serine/threonine-protein kinase [K08845; EC 2.7.11.1]
* Csnk1a1 (138837490): casein kinase 1, alpha [K08957; EC 2.7.11.1]
* E2f2 (138838313): transcription factor E2F2 [K09389]
* Gab1 (138826844): GRB2-associated-binding protein 1 [K09593]
* Jup (138831012): junction plakoglobin [K10056]
* Ddb2 (138833922): (RefSeq) DNA damage-binding protein 2 isoform X1 [K10140]
* Muc2 (138818797): mucin-2 [K10955]
* Tert (138841432): telomerase reverse transcriptase [K11126; EC 2.7.7.49]
* 138811181: transforming growth factor beta-1 proprotein isoform X1 [K13375]
* 138812781: transforming growth factor beta-1 proprotein isoform X1 [K13375]
* Tgfb2 (138841041): (RefSeq) transforming growth factor beta-2 proprotein isoform X1 [K13376]
* Tgfb3 (138832120): (RefSeq) transforming growth factor beta-3 proprotein isoform X1 [K13377]
* Bak1 (138828159): (RefSeq) bcl-2 homologous antagonist/killer [K14021]
* Shc2 (138817867): SHC-transforming protein 2 [K17447]
* Shc3 (138834710): SHC-transforming protein 3 [K17448]
* E2f1 (138817322): transcription factor E2F1 [K17454]
* Fgf1 (138837459): (RefSeq) fibroblast growth factor 1 isoform X1 [K18496]
* Fgf2 (138827034): (RefSeq) fibroblast growth factor 2 [K18497]
* Cdx2 (138814139): homeobox protein CDX2 [K22234]
* Reg4 (138817141): regenerating islet-derived protein 4 [K22244]
* Fgf23 (138816342): (RefSeq) fibroblast growth factor 23 [K22428]
* Smad3 (138808860): mothers against decapentaplegic homolog 3 [K23605]
